Methionine biosynthesis in Natronobacterium gregoryi SP2

Genome GCF_000230715.2 (Euryarchaeota); 6 of 10 orthologous groups present.

- ThrA, Homoserine dehydrogenase (COG0460; EC 1.1.1.3): NATGR_RS04295 (WP_005581251.1, 316 aa)
  (1) L-homoserine + NAD(+) = L-aspartate 4-semialdehyde + NADH + H(+). (2) L-homoserine + NADP(+) = L-aspartate 4-semialdehyde + NADPH + H(+)
- MetC, Cystathionine gamma-synthase (COG0626; EC 2.5.1.48): NATGR_RS10500 (WP_005575700.1, 387 aa), NATGR_RS17295 (WP_005575915.1, 411 aa)
  O-succinyl-L-homoserine + L-cysteine = L,L-cystathionine + succinate + H(+)
- MET2, Homoserine O-acetyltransferase (COG2021; EC 2.3.1.31): NATGR_RS06925 (WP_005579028.1, 402 aa)
  L-homoserine + acetyl-CoA = O-acetyl-L-homoserine + CoA
- MET17, O-acetylhomoserine sulfhydrylase (COG2873; EC 2.5.1.49): NATGR_RS06920 (WP_005579030.1, 452 aa), NATGR_RS13070 (WP_005580482.1, 428 aa)
  O-acetyl-L-homoserine + methanethiol = L-methionine + acetate + H(+)
- MetE, Methionine synthase II (cobalamin-independent) (COG0620; EC 2.1.1.14): NATGR_RS10450 (WP_005575679.1, 356 aa), NATGR_RS10455 (WP_005575681.1, 333 aa)
  5-methyltetrahydropteroyltri-L-glutamate + L-homocysteine = tetrahydropteroyltri-L-glutamate + L-methionine
- MetK2, Archaeal S-adenosylmethionine synthetase (COG1812; EC 2.5.1.6): NATGR_RS00635 (WP_005579927.1, 401 aa)
  L-methionine + ATP + H2O = S-adenosyl-L-methionine + phosphate + diphosphate
Not found in this genome: MetA (COG1897), MetH1 (COG0646), MetH2 (COG1410), MetK (COG0192)
